A KEGG organism pathway
Organism: Solanum stenotomum (Eukaryotes > Plants > Eudicots > Nightshade family)
The steps and any description are KEGG's general ones. This genome's genes are matched to them by orthology.

Reactions:
* Crotonoyl-CoA => (S)-3-Hydroxybutanoyl-CoA. (S)-3-Hydroxybutanoyl-CoA <=> Crotonoyl-CoA + H2O (R03026, EC 4.2.1.17). Catalysed by enoyl-CoA hydratase: 125842265.
* Acetoacetyl-CoA => Acetyl-CoA. 2 Acetyl-CoA <=> CoA + Acetoacetyl-CoA (R00238, EC 2.3.1.9). Catalysed by acetyl-CoA C-acetyltransferase: 125855605, 125867885, 125877013.
* 2-Oxoadipate => (R)-2-Hydroxyglutarate. 2-Oxoadipate + Oxygen <=> (R)-2-Hydroxyglutarate + CO2 (R13011, EC 1.13.11.93). Catalysed by 2-oxoadipate dioxygenase/decarboxylase: 125866705.
* L-Lysine => N6-(L-1,3-Dicarboxypropyl)-L-lysine. N6-(L-1,3-Dicarboxypropyl)-L-lysine + NADP+ + H2O <=> L-Lysine + 2-Oxoglutarate + NADPH + H+ (R00716, EC 1.5.1.8). Catalysed by alpha-aminoadipic semialdehyde synthase: 125877804.
* N6-(L-1,3-Dicarboxypropyl)-L-lysine <=> L-2-Aminoadipate 6-semialdehyde. N6-(L-1,3-Dicarboxypropyl)-L-lysine + NAD+ + H2O <=> L-Glutamate + L-2-Aminoadipate 6-semialdehyde + NADH + H+ (R02313, EC 1.5.1.9). Catalysed by alpha-aminoadipic semialdehyde synthase: 125877804.
* L-2-Aminoadipate 6-semialdehyde => L-2-Aminoadipate. L-2-Aminoadipate 6-semialdehyde + NAD+ + H2O <=> L-2-Aminoadipate + NADH + H+ (R03102, EC 1.2.1.31). Catalysed by aldehyde dehydrogenase family 7 member A1: 125857478.
* L-2-Aminoadipate 6-semialdehyde => L-2-Aminoadipate. L-2-Aminoadipate 6-semialdehyde + NADP+ + H2O <=> L-2-Aminoadipate + NADPH + H+ (R03103, EC 1.2.1.31). Catalysed by aldehyde dehydrogenase family 7 member A1: 125857478.
* [Dihydrolipoyllysine-residue succinyltransferase] S-glutaryldihydrolipoyllysine => Glutaryl-CoA. Glutaryl-CoA + Enzyme N6-(dihydrolipoyl)lysine <=> CoA + [Dihydrolipoyllysine-residue succinyltransferase] S-glutaryldihydrolipoyllysine (R02571, EC 2.3.1.61). Catalysed by 2-oxoglutarate dehydrogenase E2 component (dihydrolipoamide succinyltransferase): 125862266, 125876093.
* Enzyme N6-(dihydrolipoyl)lysine => Enzyme N6-(lipoyl)lysine. Enzyme N6-(dihydrolipoyl)lysine + NAD+ <=> Enzyme N6-(lipoyl)lysine + NADH + H+ (R07618, EC 1.8.1.4). Catalysed by dihydrolipoyl dehydrogenase: 125851148, 125863255, 125866627, 125869160.
* L-Pipecolate => (S)-2,3,4,5-Tetrahydropyridine-2-carboxylate. L-Pipecolate + Oxygen <=> (S)-2,3,4,5-Tetrahydropyridine-2-carboxylate + Hydrogen peroxide (R02204, EC 1.5.3.7). Catalysed by sarcosine oxidase / L-pipecolate oxidase: 125841534.
* Protein lysine => Protein N6-methyl-L-lysine. Protein lysine + S-Adenosyl-L-methionine <=> Protein N6-methyl-L-lysine + S-Adenosyl-L-homocysteine (R03875, EC 2.1.1.354, 2.1.1.355, 2.1.1.356, 2.1.1.357, 2.1.1.368, 2.1.1.369, 2.1.1.60). Catalysed by [histone H3]-lysine9 N-trimethyltransferase EHMT: 125848905, 125862067, 125872692; [histone H3]-lysine4/36 N-trimethyltransferase SMYD: 125872812; [histone H3]-lysine27 N-trimethyltransferase EZH2: 125851298; [histone H3]-lysine36 N-dimethyltransferase SETMAR: 125844084; calmodulin-lysine N-methyltransferase: 125860557; [histone H3]-lysine4 N-trimethyltransferase ATXR3: 125876692; [histone H3]-lysine9 N-dimethyltransferase: 125866370, 125870652; [histone H3]-lysine27 N-methyltransferase: 125844389, 125859547.
* Protein N6-methyl-L-lysine => Protein N6,N6-dimethyl-L-lysine. S-Adenosyl-L-methionine + Protein N6-methyl-L-lysine <=> S-Adenosyl-L-homocysteine + Protein N6,N6-dimethyl-L-lysine (R04866, EC 2.1.1.354, 2.1.1.355, 2.1.1.356, 2.1.1.357, 2.1.1.368, 2.1.1.60). Catalysed by [histone H3]-lysine9 N-trimethyltransferase EHMT: 125848905, 125862067, 125872692; [histone H3]-lysine4/36 N-trimethyltransferase SMYD: 125872812; [histone H3]-lysine27 N-trimethyltransferase EZH2: 125851298; [histone H3]-lysine36 N-dimethyltransferase SETMAR: 125844084; calmodulin-lysine N-methyltransferase: 125860557; [histone H3]-lysine4 N-trimethyltransferase ATXR3: 125876692; [histone H3]-lysine9 N-dimethyltransferase: 125866370, 125870652.
* Protein N6,N6-dimethyl-L-lysine => Protein N6,N6,N6-trimethyl-L-lysine. S-Adenosyl-L-methionine + Protein N6,N6-dimethyl-L-lysine <=> S-Adenosyl-L-homocysteine + Protein N6,N6,N6-trimethyl-L-lysine (R04867, EC 2.1.1.354, 2.1.1.355, 2.1.1.356, 2.1.1.60). Catalysed by [histone H3]-lysine9 N-trimethyltransferase EHMT: 125848905, 125862067, 125872692; [histone H3]-lysine4/36 N-trimethyltransferase SMYD: 125872812; [histone H3]-lysine27 N-trimethyltransferase EZH2: 125851298; calmodulin-lysine N-methyltransferase: 125860557; [histone H3]-lysine4 N-trimethyltransferase ATXR3: 125876692.
* 4-Trimethylammoniobutanal => 4-Trimethylammoniobutanoate. 4-Trimethylammoniobutanal + NAD+ + H2O <=> 4-Trimethylammoniobutanoate + NADH + H+ (R03283, EC 1.2.1.3). Catalysed by aldehyde dehydrogenase (NAD+): 125841532, 125849554, 125849557, 125860154, 125860893, 125862446, 125873135, 125874180; aldehyde dehydrogenase family 7 member A1: 125857478.

Compounds on the reference map, across all species:
Acetyl-CoA; 2-Oxoglutarate; Glycine; Succinate; L-Lysine; Thiamin diphosphate; Butanoyl-CoA; Acetoacetate; 2-Oxoadipate; Acetoacetyl-CoA; L-Pipecolate; 5-Aminopentanoate; N6-(L-1,3-Dicarboxypropyl)-L-lysine; (S)-2,3,4,5-Tetrahydropyridine-2-carboxylate; Carnitine; Glutarate; Glutaryl-CoA; D-Lysine; Crotonoyl-CoA; L-2-Aminoadipate; 5-Aminopentanamide; (R)-2-Hydroxyglutarate; (3S)-3,6-Diaminohexanoate; (S)-3-Hydroxybutanoyl-CoA; 4-Trimethylammoniobutanal; 4-Trimethylammoniobutanoate; (3S,5S)-3,5-Diaminohexanoate; Procollagen 5-hydroxy-L-lysine; (3S)-3-Hydroxy-N6,N6,N6-trimethyl-L-lysine; Cadaverine; Protein lysine; N6-Acetyl-L-lysine; 5-Acetamidopentanoate; (S)-2-Hydroxyglutarate; 6-Amino-2-oxohexanoate; 5-Oxopentanoate; 5-Phosphooxy-L-lysine; (S)-5-Amino-3-oxohexanoic acid; N6,N6,N6-Trimethyl-L-lysine; D-Lysopine; L-2-Aminoadipate 6-semialdehyde; Delta1-Piperideine-2-carboxylate; 5-(D-Galactosyloxy)-L-lysine-procollagen; (2R,5S)-2,5-Diaminohexanoate; L-3-Aminobutyryl-CoA; Protein N6-methyl-L-lysine; Protein N6,N6-dimethyl-L-lysine; Protein N6,N6,N6-trimethyl-L-lysine; 6-Acetamido-2-oxohexanoate; 2-Amino-5-oxohexanoate; [Dihydrolipoyllysine-residue succinyltransferase] S-glutaryldihydrolipoyllysine; 5-Aminopentanal; Enzyme N6-(lipoyl)lysine; Enzyme N6-(dihydrolipoyl)lysine; L-Hydroxylysine; 4-Carboxy-1-hydroxybutyryl-ThPP

This pathway is Lysine degradation - Solanum stenotomum.
KEGG pathway sstn00310
Class: Metabolism > Amino acid metabolism

Related pathways:
* Citrate cycle (TCA cycle); Lysine biosynthesis; Biotin metabolism
